Organism: Epidermidibacterium keratini. Proteins placed by automatic annotation (unreviewed entries).

Sub-pathway: L-kynurenine from L-tryptophan
Step 1 of 2: tryptophan 2,3-dioxygenase (EC 1.13.11.11). Genes: kynA (EK0264_14750, A0A7L4YR86)
  L-tryptophan + O2 = N-formyl-L-kynurenine [RHEA:24536]

Pathway: L-tryptophan degradation via kynurenine pathway (amino-acid degradation) in Epidermidibacterium keratini.
